One subsystem of Gut microbiome atlas model msp_1030, a genome-scale metabolic model of unclassified Oscillospiraceae (metagenomic species pangenome msp_1030): 13 reactions.
The model file names no subsystems; reactions are grouped by the subsystem or pathway that their identifiers have in BiGG, VMH, KEGG or MetaCyc, so a group may be only a fragment of its pathway.

- H2O + Chitobiose → 2 N-Acetyl-D-glucosamine in the cytosol. Hexosaminidase (EC 3.2.1.52), no gene assigned.
- N-Acetyl-D-glucosamine ⇌ N-Acetyl-D-mannosamine in the cytosol. N-Acyl-D-glucosamine 2-epimerase (EC 5.1.3.8), no gene assigned.
- D-Glucosamine1-phosphate ⇌ D-Glucosamine phosphate in the cytosol. D-Glucosamine 1-phosphate 1,6-phosphomutase (EC 5.4.2.10, 5.4.2.2), no gene assigned.
- H2O + D-Glucosamine phosphate ⇌ NH3 + D-fructose-6-phosphate in the cytosol. D-Glucosamine-6-phosphate ketol-isomerase(deaminating) (EC 3.5.99.6), no gene assigned.
- Acetyl-CoA + D-Glucosamine phosphate → CoA + H+ + N-Acetyl-D-glucosamine 6-phosphate in the cytosol. Acetyl-CoA:D-glucosamine-6-phosphate N-acetyltransferase (EC 2.3.1.4), no gene assigned.
- H2O + N-Acetyl-D-glucosamine 6-phosphate → Acetate + D-Glucosamine phosphate in the cytosol. N-Acetyl-D-glucosamine-6-phosphate amidohydrolase (EC 3.5.1.25), no gene assigned.
- Acetyl-CoA + D-Glucosamine1-phosphate → CoA + H+ + N-Acetyl-D-glucosamine1-phosphate in the cytosol. Acetyl-CoA:D-glucosamine-1-phosphate N-acetyltransferase (EC 2.3.1.157, 2.3.1.4), no gene assigned.
- UTP + N-Acetyl-D-glucosamine1-phosphate ⇌ PPi + UDP-N-acetylglucosamine in the cytosol. UTP:N-acetyl-alpha-D-glucosamine-1-phosphate uridylyltransferase (EC 2.7.7.23), no gene assigned.
- UDP-N-acetylglucosamine ⇌ UDP-N-acetyl-D-mannosamine in the cytosol. UDP-N-acetyl-D-glucosamine 2-epimerase (EC 5.1.3.14), no gene assigned.
- H2O + UDP-N-acetyl-D-mannosamine → UDP + N-Acetyl-D-mannosamine in the cytosol. rxn01953 (EC 3.1.4.-, 5.1.3.14), no gene assigned.
- UDP-N-acetylglucosamine + Phosphoenolpyruvate ⇌ Phosphate + H+ + UDP-N-acetylglucosamine enolpyruvate in the cytosol. Phosphoenolpyruvate:UDP-N-acetyl-D-glucosamine (EC 2.5.1.7), no gene assigned.
- NADPH + H+ + UDP-N-acetylglucosamine enolpyruvate → NADP + UDP-MurNAc in the cytosol. UDP-N-acetylmuramate:NADP+ oxidoreductase (EC 1.1.1.158), no gene assigned.
- H2O + MurNAc 6-phosphate → D-Lactate + N-Acetyl-D-glucosamine 6-phosphate in the cytosol. N-acetylmuramate 6-phosphate hydrolase (EC 4.2.1.126), no gene assigned.

Subsystem: Amino sugar and nucleotide sugar metabolism